Regulon: Thhalv10017008m.g targets
Species: Eutrema salsugineum
Database: PlantRegMap
Method: promoter motif matches that lie in conserved elements or pass the FunTFBS conservation filter

Targets with a functional binding site (FunTFBS) (33):
Thhalv10000300m.g, Thhalv10001007m.g, Thhalv10001132m.g, Thhalv10002054m.g, Thhalv10002553m.g, Thhalv10002616m.g, Thhalv10002669m.g, Thhalv10003129m.g, Thhalv10004332m.g, Thhalv10004739m.g, Thhalv10004930m.g, Thhalv10005838m.g, Thhalv10006755m.g, Thhalv10008948m.g, Thhalv10009187m.g, Thhalv10009557m.g, Thhalv10012717m.g, Thhalv10017313m.g, Thhalv10017800m.g, Thhalv10018557m.g, Thhalv10019056m.g, Thhalv10019841m.g, Thhalv10020160m.g, Thhalv10020977m.g, Thhalv10021444m.g,
Thhalv10024564m.g, Thhalv10025227m.g, Thhalv10025430m.g, Thhalv10025960m.g, Thhalv10026165m.g, Thhalv10026226m.g, Thhalv10026261m.g, Thhalv10026518m.g

Targets with a motif in a conserved element (118):
Thhalv10000859m.g, Thhalv10000901m.g, Thhalv10001243m.g, Thhalv10001341m.g, Thhalv10001355m.g, Thhalv10001772m.g, Thhalv10001846m.g, Thhalv10002460m.g, Thhalv10002729m.g, Thhalv10003637m.g, Thhalv10003646m.g, Thhalv10003681m.g, Thhalv10003965m.g, Thhalv10004324m.g, Thhalv10004495m.g, Thhalv10004634m.g, Thhalv10004746m.g, Thhalv10004831m.g, Thhalv10004896m.g, Thhalv10004987m.g, Thhalv10004988m.g, Thhalv10005001m.g, Thhalv10005005m.g, Thhalv10005129m.g, Thhalv10005144m.g,
Thhalv10005218m.g, Thhalv10005237m.g, Thhalv10005258m.g, Thhalv10005285m.g, Thhalv10005532m.g, Thhalv10005753m.g, Thhalv10006329m.g, Thhalv10006440m.g, Thhalv10006756m.g, Thhalv10006929m.g, Thhalv10007264m.g, Thhalv10007505m.g, Thhalv10008130m.g, Thhalv10008704m.g, Thhalv10008787m.g, Thhalv10008817m.g, Thhalv10009139m.g, Thhalv10009231m.g, Thhalv10009661m.g, Thhalv10009899m.g, Thhalv10009976m.g, Thhalv10010304m.g, Thhalv10010311m.g, Thhalv10010576m.g, Thhalv10010679m.g,
Thhalv10010982m.g, Thhalv10011105m.g, Thhalv10011690m.g, Thhalv10011883m.g, Thhalv10013150m.g, Thhalv10013162m.g, Thhalv10013349m.g, Thhalv10014420m.g, Thhalv10014792m.g, Thhalv10015123m.g, Thhalv10015184m.g, Thhalv10015581m.g, Thhalv10015871m.g, Thhalv10016028m.g, Thhalv10016458m.g, Thhalv10016558m.g, Thhalv10016723m.g, Thhalv10016810m.g, Thhalv10017353m.g, Thhalv10017390m.g, Thhalv10017810m.g, Thhalv10017975m.g, Thhalv10018139m.g, Thhalv10018504m.g, Thhalv10018672m.g,
Thhalv10019036m.g, Thhalv10019225m.g, Thhalv10019852m.g, Thhalv10020151m.g, Thhalv10020449m.g, Thhalv10021204m.g, Thhalv10021215m.g, Thhalv10021321m.g, Thhalv10021333m.g, Thhalv10021397m.g, Thhalv10021699m.g, Thhalv10021824m.g, Thhalv10022413m.g, Thhalv10022869m.g, Thhalv10023132m.g, Thhalv10023527m.g, Thhalv10023666m.g, Thhalv10024175m.g, Thhalv10024196m.g, Thhalv10024456m.g, Thhalv10024738m.g, Thhalv10024898m.g, Thhalv10025179m.g, Thhalv10025252m.g, Thhalv10025268m.g,
Thhalv10025461m.g, Thhalv10025487m.g, Thhalv10025752m.g, Thhalv10026582m.g, Thhalv10026602m.g, Thhalv10027385m.g, Thhalv10027405m.g, Thhalv10027588m.g, Thhalv10027593m.g, Thhalv10027842m.g, Thhalv10027860m.g, Thhalv10028294m.g, Thhalv10028392m.g, Thhalv10028574m.g, Thhalv10028726m.g, Thhalv10028815m.g, Thhalv10028898m.g, Thhalv10029501m.g
